phaeogem Chrysoparadoxa australica: 3-hydroxypropanoate cycle
Organism: Chrysoparadoxa australica
8 reactions and 38 genes.

reaction | equation | compartment | EC | gene rule | PMID
METHYLMALONYL-COA-EPIM-RXN: (R)-2-Methyl-3-oxopropanoyl-CoA 2-epimerase | (R)-methylmalonyl-CoA ⇌ (S)-methylmalonyl-CoA | cytosol | - | C_australica_Contig_4426_1_1 and C_australica_Contig_1610_4_1 and C_australica_Contig_15560_1_1 | -
PROPIONYL-COA-CARBOXY-RXN: Propanoyl-CoA:carbon-dioxide ligase (ADP-forming) | ATP + propanoyl-CoA + hydrogencarbonate ⇌ H+ + (S)-methylmalonyl-CoA + phosphate + ADP | cytosol | - | (C_australica_Contig_147_4_1) or (C_australica_Contig_257_12_2) or (C_australica_Contig_553_6_2) or (C_australica_Contig_153_12_1) or (C_australica_Contig_6095_1_1) or (C_australica_Contig_4542_1_1) or (C_australica_Contig_52_18_2) or (C_australica_Contig_266_17_1) or (C_australica_Contig_3718_1_1) or (C_australica_Contig_553_6_2 and C_australica_Contig_6095_1_1) or (C_australica_Contig_18722_1_1) or (C_australica_Contig_13436_1_1) | -
METHYLMALONYL-COA-MUT-RXN: (R)-2-Methyl-3-oxopropanoyl-CoA CoA-carbonylmutase | (R)-methylmalonyl-CoA ⇌ succinyl-CoA | cytosol | - | (C_australica_Contig_2504_1_1 and C_australica_Contig_3988_2_1 and C_australica_Contig_7415_1_1) or (C_australica_Contig_2504_1_1 and C_australica_Contig_3988_2_1 and C_australica_Contig_7415_1_1 and C_australica_Contig_913_5_2) | -
RXN-8964: rxn00286 | succinyl-CoA + (S)-malate ⇌ succinate + (S)-malyl-CoA | cytosol | - | C_australica_Contig_3581_1_1 | -
MALYL-COA-LYASE-RXN: (3S)-3-Carboxy-3-hydroxypropanoyl-CoA glyoxylate-lyase | (S)-malyl-CoA ⇌ glyoxylate + acetyl-CoA | cytosol | - | C_australica_Contig_11690_1_1 | -
RXN0-5055 | acetyl-CoA + a [carboxyl-carrier protein dimer]-N6-carboxybiotinyl-L-lysine → malonyl-CoA + a [biotin carboxyl-carrier-protein dimer]-N6-biotinyl-L-lysine | cytosol | - | (C_australica_Contig_763_2_54) or (C_australica_Contig_553_6_2) or (C_australica_Contig_467_7_2) or (C_australica_Contig_153_12_1) or (C_australica_Contig_244_18_1) or (C_australica_Contig_190_10_16) or (C_australica_Contig_416_12_1) or (C_australica_Contig_147_4_1) or (C_australica_Contig_4674_1_1 and C_australica_Contig_467_7_2) or (C_australica_Contig_14812_1_1) or (C_australica_Contig_9521_1_1 and C_australica_Contig_4285_1_1) or (C_australica_Contig_6095_1_1) or (C_australica_Contig_52_18_2) or (C_australica_Contig_266_17_1) or (C_australica_Contig_3718_1_1) or (C_australica_Contig_553_6_2 and C_australica_Contig_6095_1_1) | -
BIOTIN-CARBOXYL-RXN: biotin carboxylase | hydrogencarbonate + a [biotin carboxyl-carrier-protein dimer]-N6-biotinyl-L-lysine + ATP → a [carboxyl-carrier protein dimer]-N6-carboxybiotinyl-L-lysine + ADP + H+ + phosphate | cytosol | - | (C_australica_Contig_467_7_2) or (C_australica_Contig_190_10_16) or (C_australica_Contig_621_1_1) or (C_australica_Contig_416_12_1) or (C_australica_Contig_763_2_54) or (C_australica_Contig_4674_1_1 and C_australica_Contig_467_7_2) or (C_australica_Contig_257_12_2) or (C_australica_Contig_412_4_2) or (C_australica_Contig_13614_1_1) or (C_australica_Contig_18722_1_1) | -
RXN0-5224: Carbonic acid hydro-lyase | hydrogencarbonate + H+ ⇌ CO2 + H2O | cytosol | - | (C_australica_Contig_504_2_2) or (C_australica_Contig_305_8_1 and C_australica_Contig_1146_5_1) or (C_australica_Contig_567_5_1) or (C_australica_Contig_600_9_1) or (C_australica_Contig_69_27_1) or (C_australica_Contig_567_5_1 and C_australica_Contig_504_2_2) | -

Genes: C_australica_Contig_467_7_2, C_australica_Contig_190_10_16, C_australica_Contig_621_1_1, C_australica_Contig_416_12_1, C_australica_Contig_763_2_54, C_australica_Contig_4674_1_1, C_australica_Contig_257_12_2, C_australica_Contig_412_4_2, C_australica_Contig_13614_1_1, C_australica_Contig_18722_1_1, C_australica_Contig_11690_1_1, C_australica_Contig_4426_1_1, C_australica_Contig_1610_4_1, C_australica_Contig_15560_1_1, C_australica_Contig_2504_1_1, C_australica_Contig_3988_2_1, C_australica_Contig_7415_1_1, C_australica_Contig_913_5_2, C_australica_Contig_147_4_1, C_australica_Contig_553_6_2, C_australica_Contig_153_12_1, C_australica_Contig_6095_1_1, C_australica_Contig_4542_1_1, C_australica_Contig_52_18_2, C_australica_Contig_266_17_1, C_australica_Contig_3718_1_1, C_australica_Contig_13436_1_1, C_australica_Contig_3581_1_1, C_australica_Contig_244_18_1, C_australica_Contig_14812_1_1, C_australica_Contig_9521_1_1, C_australica_Contig_4285_1_1, C_australica_Contig_504_2_2, C_australica_Contig_305_8_1, C_australica_Contig_1146_5_1, C_australica_Contig_567_5_1, C_australica_Contig_600_9_1, C_australica_Contig_69_27_1